Organism: Mus musculus (translated from human by orthology)

Regulation collected from pathway and interaction resources:
Epas1 (Endothelial PAS domain-containing protein 1) regulates transcription of [this gene product] [PAZAR; PMID 20061373]
Binding partners, no direction known: Ap3d1 [HINT, HPRD; PMID 15469849, 33961781]

Target: Ap3s1
Identifier: Q9DCR2
Protein name: AP-3 complex subunit sigma-1